A KEGG organism pathway
Organism: Actinomadura graeca (Prokaryotes > Bacteria > Actinomycetota > Actinomadura)
Derived from the reference map by orthology, which does not show that the pathway is active here.
Only part of this genome's gene assignments is listed here.

[Reaction sequence 1 (genes listed for only part of it)]
1. L-Glutamate => N-Acetyl-L-glutamate. Acetyl-CoA + L-Glutamate <=> CoA + N-Acetyl-L-glutamate (R00259, EC 2.3.1.1). Catalysed by glutamate N-acetyltransferase / amino-acid N-acetyltransferase: argJ (AGRA3207_000701).
2. N-Acetyl-L-glutamate => N-Acetyl-L-glutamate 5-phosphate. ATP + N-Acetyl-L-glutamate <=> ADP + N-Acetyl-L-glutamate 5-phosphate (R02649, EC 2.7.2.8). Catalysed by acetylglutamate kinase: argB (AGRA3207_000700).
3. N-Acetyl-L-glutamate 5-phosphate => N-Acetyl-L-glutamate 5-semialdehyde. Reaction R03443.
4. N-Acetyl-L-glutamate 5-semialdehyde => N-Acetylornithine. N-Acetylornithine + 2-Oxoglutarate <=> N-Acetyl-L-glutamate 5-semialdehyde + L-Glutamate (R02283, EC 2.6.1.11). Catalysed by acetylornithine/N-succinyldiaminopimelate aminotransferase: AGRA3207_000699.
5. N-Acetylornithine => L-Ornithine. N-Acetylornithine + H2O <=> Acetate + L-Ornithine (R00669, EC 3.5.1.16). Catalysed by acetylornithine deacetylase: AGRA3207_006619. Alternatively: N-Acetylornithine + L-Glutamate <=> L-Ornithine + N-Acetyl-L-glutamate (R02282, EC 2.3.1.35). Catalysed by glutamate N-acetyltransferase / amino-acid N-acetyltransferase: argJ.

[Reaction sequence 2 (genes listed for only part of it)]
1. Ammonia => L-Glutamine. ATP + L-Glutamate + Ammonia <=> ADP + Orthophosphate + L-Glutamine (R00253, EC 6.3.1.2). Catalysed by glutamine synthetase: AGRA3207_001043, AGRA3207_001494, AGRA3207_001805, AGRA3207_003662, AGRA3207_006675, glnA (AGRA3207_006691).
2. L-Glutamine => Carbamoyl phosphate. 2 ATP + L-Glutamine + HCO3- + H2O <=> 2 ADP + Orthophosphate + L-Glutamate + Carbamoyl phosphate (R00575, EC 6.3.5.5). Catalysed by carbamoyl-phosphate synthase large subunit: carB (AGRA3207_003472), carB (AGRA3207_006804); carbamoyl-phosphate synthase small subunit: carA (AGRA3207_003471), carA (AGRA3207_006803).
3. Carbamoyl phosphate => L-Citrulline. Carbamoyl phosphate + L-Ornithine <=> Orthophosphate + L-Citrulline (R01398, EC 2.1.3.3). Catalysed by ornithine carbamoyltransferase: argF (AGRA3207_000698).
4. L-Citrulline => N-(L-Arginino)succinate. Reaction R01954.
5. N-(L-Arginino)succinate => L-Arginine. N-(L-Arginino)succinate <=> Fumarate + L-Arginine (R01086, EC 4.3.2.1). Catalysed by argininosuccinate lyase: argH (AGRA3207_000695).
6. L-Arginine => CO2 + Ammonia. Reaction R13308.

[Further reactions]
- N-Acetyl-L-citrulline => L-Citrulline. N-Acetyl-L-citrulline + H2O <=> Acetate + L-Citrulline (R09107, EC 3.5.1.16). Catalysed by acetylornithine deacetylase: AGRA3207_006619.
- LysW-L-glutamate => LysW-L-glutamyl 5-phosphate. LysW-L-glutamate + ATP <=> LysW-L-glutamyl 5-phosphate + ADP (R10930, EC 2.7.2.19). Catalysed by [amino group carrier protein]-L-2-aminoadipate/L-glutamate 6-kinase: AGRA3207_003396.
- LysW-L-glutamyl 5-phosphate => LysW-L-glutamate 5-semialdehyde. LysW-L-glutamyl 5-phosphate + NADPH + H+ <=> LysW-L-glutamate 5-semialdehyde + NADP+ + Orthophosphate (R10931, EC 1.2.1.106). Catalysed by [amino group carrier protein]-6-phospho-L-2-aminoadipate/5-phospho-L-glutamate reductase: argC (AGRA3207_003395).
- L-Glutamate <=> Ammonia. L-Glutamate + NADP+ + H2O <=> 2-Oxoglutarate + Ammonia + NADPH + H+ (R00248, EC 1.4.1.4). Catalysed by glutamate dehydrogenase (NADP+): gdhA (AGRA3207_004482).
- L-Glutamine => Ammonia. L-Glutamine + H2O <=> L-Glutamate + Ammonia (R00256, EC 3.5.1.2, 6.3.5.5). Catalysed by carbamoyl-phosphate synthase large subunit: carB; carbamoyl-phosphate synthase small subunit: carA; phosphoribosylformylglycinamidine synthase subunit PurQ / glutaminase: purQ (AGRA3207_003788).
- Urea => Ammonia + HCO3-. Urea + 2 H2O <=> HCO3- + 2 Ammonia (R13420, EC 3.5.1.5). Catalysed by urease subunit alpha: ureC (AGRA3207_003299); urease subunit beta: AGRA3207_003300.
- 2-Oxoglutarate => L-Glutamate. L-Aspartate + 2-Oxoglutarate <=> Oxaloacetate + L-Glutamate (R00355, EC 2.6.1.1). Catalysed by aspartate aminotransferase: AGRA3207_007687.

The pathway described above: Arginine biosynthesis - Actinomadura graeca
KEGG pathway agra00220
Class: Metabolism > Amino acid metabolism

[Modules complete in this genome]
- Ornithine biosynthesis, glutamate => ornithine (M00028)
- Ornithine-ammonia cycle (M00978)
